# CG3355
Organism: Drosophila melanogaster

Ligands in cell-cell communication lists:
1. Col4a1 (Collagen alpha-1(IV) chain): listed by FlyPhoneDB2; other; moderate rank; prediction
2. wb: listed by FlyPhoneDB2; other; moderate rank; prediction